Organism: Prasinoderma coloniale
Source: MapMan bin assignment (PLAZA 5.0)

Genes assigned to this bin (1):
- PRCOL_00004328

MapMan bin: RNA biosynthesis > RNA polymerase II-dependent transcription > transcription co-activation > TAF module shared with SAGA/TFIId complexes > component TAF9
Identifier: 15.3.4.1.3
Parent bin: RNA biosynthesis > RNA polymerase II-dependent transcription > transcription co-activation > TAF module shared with SAGA/TFIId complexes
